AGORA2 Brevundimonas bacteroides DSM 4726: Valine, leucine, and isoleucine metabolism
Organism: Brevundimonas bacteroides DSM 4726
42 reactions and 34 genes.

reaction | equation | compartment | EC | gene rule | PMID
23DHMPO: (R)-2,3-Dihydroxy-3-methylpentanoate:NADP+ oxidoreductase | (R)-2,3-Dihydroxy-3-methylpentanoate + NADP+ <-> (R)-3-Hydroxy-3-methyl-2-oxopentanoate + H+ + NADPH | cytosol | 1.1.1.86 | (g.240103.CDS.522 or g.240103.CDS.565) or (g.240103.CDS.522 or g.240103.CDS.565) | -
2AHBUTI: (S)-2-Aceto-2-hydroxybutanoate isomerase | (S)-2-Aceto-2-hydroxybutanoate <-> (R)-3-Hydroxy-3-methyl-2-oxopentanoate | cytosol | 1.1.1.86, 5.4.99.3 | (g.240103.CDS.565 or g.240103.CDS.522) or (g.240103.CDS.522 or g.240103.CDS.565) | -
2MEBCOADH: (S)-2-methylbutanoyl-CoA:enzyme N6-(dihydrolipoyl)lysine S-(2-methylbutanoyl)transferase | 2-methylbutanoyl-CoA(4-) + dihydrolipoamide <-> S-(2-Methylbutanoyl)-dihydrolipoamide + CoA | cytosol | 2.3.1.168 | g.240103.CDS.331 | -
3MEBCOADH: 3-methylbutanoyl-CoA:enzyme N6-(dihydrolipoyl)lysine | dihydrolipoamide + Isovaleryl-CoA <-> S-(2-Methylbutanoyl)-dihydrolipoamide + CoA | cytosol | 2.3.1.168 | g.240103.CDS.331 | -
LPAMMBT2 | 2-Methyl-1-hydroxybutyl-TPP + lipoamide <-> S-(2-Methylbutanoyl)-dihydrolipoamide + Thiamine diphosphate | cytosol | 1.2.4.4 | g.240103.CDS.309 and g.240103.CDS.49 | -
3MOBDC2: Branched-chain alpha-keto acid dehydrogenase, E1 component, beta subunit (EC 1.2.4.4) | 3-methyl-2-oxobutanoate + H+ + Thiamine diphosphate -> 2-Methyl-1-hydroxypropyl-TPP + CO2 | cytosol | 1.2.4.4 | g.240103.CDS.309 and g.240103.CDS.49 | -
LPAMMPT | 2-Methyl-1-hydroxypropyl-TPP + lipoamide <-> S-(2-Methylpropanoyl)-dihydrolipoamide + Thiamine diphosphate | cytosol | 1.2.4.4 | g.240103.CDS.49 and g.240103.CDS.309 | -
DHLCOALT: 2-methylpropanoyl-coa[c]:enzyme N6-(dihydrolipoyl)lysine | dihydrolipoamide + isobutyryl-CoA(4-) <-> S-(2-Methylpropanoyl)-dihydrolipoamide + CoA | cytosol | 2.3.1.168 | g.240103.CDS.331 | -
3MOPDC2: 3 methyl 2 oxopentanoate decarboxylase | 3-methyl-2-oxopentanoate + H+ + Thiamine diphosphate -> 2-Methyl-1-hydroxybutyl-TPP + CO2 | cytosol | 1.2.4.4 | g.240103.CDS.49 and g.240103.CDS.309 | -
4MOPDC2: 4-methyl-2-oxopentanoate decarboxylase | 4-methyl-2-oxopentanoate + H+ + Thiamine diphosphate -> 3-Methyl-1-hydroxybutyl-TPP + CO2 | cytosol | 1.2.4.4 | g.240103.CDS.309 and g.240103.CDS.49 | -
LPAMMBT | 3-Methyl-1-hydroxybutyl-TPP + lipoamide <-> S-(3-Methylbutanoyl)-dihydrolipoamide + Thiamine diphosphate | cytosol | 1.2.4.4 | g.240103.CDS.309 and g.240103.CDS.49 | -
ACHBPL: (S)-2-Aceto-2-hydroxybutanoate pyruvate-lyase (carboxylating) | 2-Oxobutanoate + Hydroxy ethyl Thiamin diphosphate <-> (S)-2-Aceto-2-hydroxybutanoate + Thiamine diphosphate | cytosol | 2.2.1.6 | unknown gene and (g.240103.CDS.359 or g.240103.CDS.361) | -
ACLS_a: pyruvatethiamin diphosphate acetaldehydetransferase | H+ + Pyruvate + Thiamine diphosphate -> CO2 + Hydroxy ethyl Thiamin diphosphate | cytosol | 2.2.1.6 | (unknown gene and (g.240103.CDS.359 or g.240103.CDS.361)) or (g.240103.CDS.1918 and g.240103.CDS.1659) | -
ACLS_b: 2-Acetolactate pyruvate-lyase (carboxylating) | (S)-2-Acetolactate + Thiamine diphosphate <-> Hydroxy ethyl Thiamin diphosphate + Pyruvate | cytosol | 2.2.1.6 | unknown gene and (g.240103.CDS.359 or g.240103.CDS.361) | -
VPAMTr: Valine-pyruvate aminotransferase, reversible | Pyruvate + L-valine <-> 3-methyl-2-oxobutanoate + L-alanine | cytosol | 2.6.1.66 | g.240103.CDS.269 | -
3MOBS: 3-methyl-2-oxobutanoate synthase | 3-Carboxy-3-hydroxy-4-methylpentanoate + CoA + H+ <-> 3-methyl-2-oxobutanoate + Acetyl-CoA + H2O | cytosol | 2.3.3.13, 4.1.3.12 | g.240103.CDS.215 | -
VALTA: Valine Transaminase | 2-Oxoglutarate + L-valine <-> 3-methyl-2-oxobutanoate + L-glutamate | cytosol | 2.6.1.42, 2.6.1.6 | g.240103.CDS.2969 | -
ILETA: Isoleucine Transaminase | 2-Oxoglutarate + L-isoleucine <-> 3-methyl-2-oxopentanoate + L-glutamate | cytosol | 2.6.1.42 | g.240103.CDS.2969 | -
LEUTA: Leucine Transaminase | 2-Oxoglutarate + L-leucine <-> 4-methyl-2-oxopentanoate + L-glutamate | cytosol | 2.6.1.42, 2.6.1.6, 2.6.1.67 | g.240103.CDS.2969 | -
LPAMS: Lipoamide synthase | S-Acetyldihydrolipoamide + Thiamine diphosphate -> Hydroxy ethyl Thiamin diphosphate + lipoamide | cytosol | 1.2.4.1 | g.240103.CDS.1918 and g.240103.CDS.1659 | -
2MECOAOX: (S)-2-methylbutanoyl-coa[c]:acceptor 2,3-oxidoreductase | 2-methylbutanoyl-CoA(4-) + FAD <-> 2-methylcrotonoyl-CoA(4-) + FADH2 | cytosol | 1.3.8.1, 1.3.8.7, 1.3.99.12 | g.240103.CDS.598 | -
3HBCOAHL: 3-hydroxyisobutyryl-CoA hydrolase | (S)-3-Hydroxyisobutyryl-CoA + H2O -> 3-hydroxy-2-methylpropanoate + CoA + H+ | cytosol | 3.1.2.4 | g.240103.CDS.1905 or g.240103.CDS.1905 | -
HIBD: 3 hydroxyisobutyrate dehydrogenase | 3-hydroxy-2-methylpropanoate + NAD+ -> 2-methyl-3-oxopropanoate + H+ + NADH | cytosol | 1.1.1.31 | g.240103.CDS.1747 or g.240103.CDS.410 or g.240103.CDS.1747 | -
MMSAD1: methylmalonate-semialdehyde dehydrogenase | 2-methyl-3-oxopropanoate + CoA + NAD+ -> CO2 + NADH + Propanoyl-CoA | cytosol | 1.2.1.27 | g.240103.CDS.2442 | -
ACOAD20: (S)-2-methylbutanoyl-CoA:oxygen 2,3-oxidoreductase | 2 2-methylbutanoyl-CoA(4-) + O2 -> 2 2-methylcrotonoyl-CoA(4-) + 2 H2O | cytosol | 1.3.8.1 | g.240103.CDS.2818 or g.240103.CDS.3123 | -
ACOAD8: 3-Methylbutanoyl-CoA:(acceptor) 2,3-oxidoreductase | FAD + Isovaleryl-CoA <-> 3-methylbut-2-enoyl-CoA(4-) + FADH2 | cytosol | 1.3.8.4 | g.240103.CDS.649 | -
MCCCr: Methylcrotonyl-CoA carboxylase | 3-methylbut-2-enoyl-CoA(4-) + ATP + Bicarbonate <-> trans-3-methylglutaconyl-CoA(5-) + ADP + H+ + phosphate | cytosol | 6.4.1.4 | g.240103.CDS.3074 or (g.240103.CDS.286 and unknown gene) | -
MGCOAH: (S)-3-Hydroxy-3-methylglutaryl-CoA hydro-lyase | Hydroxymethylglutaryl-CoA <-> trans-3-methylglutaconyl-CoA(5-) + H2O | cytosol | 4.2.1.18 | g.240103.CDS.190 or g.240103.CDS.190 | -
ACOADH2: acyl-CoA dehydrogenase (Isobutiryl-CoA) | 2 isobutyryl-CoA(4-) + O2 -> 2 2-Methylprop-2-enoyl-CoA + 2 H2O | cytosol | 1.3.8.1 | g.240103.CDS.2818 or g.240103.CDS.3123 | -
IBCOAMPO: 2-Methylpropanoyl-coa[c]:(acceptor) 2,3-oxidoreductase | FAD + isobutyryl-CoA(4-) <-> 2-Methylprop-2-enoyl-CoA + FADH2 | cytosol | 1.3.8.1, 1.3.8.7, 1.3.99.12 | g.240103.CDS.598 | -
DHAD1: dihydroxy-acid dehydratase (2,3-dihydroxy-3-methylbutanoate) | (R)-2,3-Dihydroxy-3-methylbutanoate -> 3-methyl-2-oxobutanoate + H2O | cytosol | 4.2.1.9 | g.240103.CDS.672 | -
DHAD2: Dihydroxy-acid dehydratase (2,3-dihydroxy-3-methylpentanoate) | (R)-2,3-Dihydroxy-3-methylpentanoate -> 3-methyl-2-oxopentanoate + H2O | cytosol | 4.2.1.9 | g.240103.CDS.672 | -
IPMDr: 3-isopropylmalate dehydrogenase (EC 1.1.1.85) | 3-Carboxy-2-hydroxy-4-methylpentanoate + NAD+ <-> 3-Carboxy-4-methyl-2-oxopentanoate + H+ + NADH | cytosol | 1.1.1.85 | g.240103.CDS.841 or g.240103.CDS.841 | -
OMCDC: 2-Oxo-4-methyl-3-carboxypentanoate decarboxylation | 3-Carboxy-4-methyl-2-oxopentanoate + H+ -> 4-methyl-2-oxopentanoate + CO2 | cytosol | 1.1.1.85 | g.240103.CDS.841 | -
IPPMIa: 3-isopropylmalate dehydratase | 3-Carboxy-2-hydroxy-4-methylpentanoate <-> 2-Isopropylmaleate + H2O | cytosol | 4.2.1.33 | (g.240103.CDS.886 or g.240103.CDS.194) or (g.240103.CDS.116 or g.240103.CDS.115) or ((g.240103.CDS.194 or g.240103.CDS.886) and (g.240103.CDS.115 or g.240103.CDS.116)) | -
IPPMIb: 2-isopropylmalate hydratase | 2-Isopropylmaleate + H2O <-> 3-Carboxy-3-hydroxy-4-methylpentanoate | cytosol | 4.2.1.33 | (g.240103.CDS.886 or g.240103.CDS.194) or (g.240103.CDS.116 or g.240103.CDS.115) or ((g.240103.CDS.115 or g.240103.CDS.116) and (g.240103.CDS.194 or g.240103.CDS.886)) | -
KARA1: ketol-acid reductoisomerase (2,3-dihydroxy-3-methylbutanoate) | (R)-2,3-Dihydroxy-3-methylbutanoate + NADP+ <-> (S)-2-Acetolactate + H+ + NADPH | cytosol | 1.1.1.86 | (g.240103.CDS.565 or g.240103.CDS.522) or (g.240103.CDS.565 or g.240103.CDS.522) | -
ALACI: (S)-2-Acetolactate isomerase | (S)-2-Acetolactate <-> 2-Oxo-3-hydroxyisovalerate | cytosol | 5.4.99.3, 1.1.1.86 | g.240103.CDS.565 or g.240103.CDS.522 | -
KARA3: ketol-acid reductoisomerase (2,3-dihydroxy-3-methylbutanoate) | (R)-2,3-Dihydroxy-3-methylbutanoate + NADP+ <-> 2-Oxo-3-hydroxyisovalerate + H+ + NADPH | cytosol | 1.1.1.86 | (g.240103.CDS.565 or g.240103.CDS.522) or (g.240103.CDS.565 or g.240103.CDS.522) | -
MACCOAT: 2-Methylacetyl-CoA thiolase | 2-methylacetoacetyl-CoA(4-) + CoA -> Acetyl-CoA + Propanoyl-CoA | cytosol | 2.3.1.16 | g.240103.CDS.475 or g.240103.CDS.665 or g.240103.CDS.1250 | -
MMSAD3: methylmalonate-semialdehyde dehydrogenase (malonic semialdehyde) | CoA + 3-oxopropanoate + NAD+ -> Acetyl-CoA + CO2 + NADH | cytosol | 1.2.1.27 | g.240103.CDS.2442 | -
OCOAT1: 3-oxoacid CoA-transferase (Succinyl-CoA: acetoacetate) | Acetoacetate + Succinyl-CoA -> Acetoacetyl-CoA + Succinate | cytosol | 2.8.3.5 | g.240103.CDS.3011 or g.240103.CDS.2978 | -

Genes: g.240103.CDS.522, g.240103.CDS.565, g.240103.CDS.331, g.240103.CDS.598, g.240103.CDS.1905, g.240103.CDS.309, g.240103.CDS.49, g.240103.CDS.215, g.240103.CDS.359, g.240103.CDS.361, g.240103.CDS.1918, g.240103.CDS.1659, g.240103.CDS.2818, g.240103.CDS.3123, g.240103.CDS.649, g.240103.CDS.672, g.240103.CDS.1747, g.240103.CDS.410, g.240103.CDS.2969, g.240103.CDS.841, g.240103.CDS.886, g.240103.CDS.194, g.240103.CDS.116, g.240103.CDS.115, g.240103.CDS.475, g.240103.CDS.665, g.240103.CDS.1250, g.240103.CDS.3074, g.240103.CDS.286, g.240103.CDS.190, g.240103.CDS.2442, g.240103.CDS.3011, g.240103.CDS.2978, g.240103.CDS.269